Pathway: Carbon fixation pathways in prokaryotes - Candidatus Vallotiella adelgis
KEGG pathway vcv00720
Organism: Candidatus Vallotiella adelgis (Prokaryotes > Bacteria > Betaproteobacteria > Vallotiella)
Derived from the reference map by orthology, which does not show that the pathway is active here.
Class: Metabolism > Energy metabolism

Carbon fixation is an important pathway for autotrophs living in various environments. Plants and cyanobacteria fix CO2 as organic compounds using solar energy mainly by the reductive pentose phosphate cycle (also called Calvin cycle, Calvin-Benson cycle, or Calvin-Benson-Bassham cycle). There are, at least, five additional carbon fixation pathways known to exist in autotrophic bacteria and archaea, which differ in reducing compounds, energy source, and oxygen sensitivity of enzymes. (i) The reductive citric acid cycle (Arnon-Buchanan cycle) is found in microaerophiles and anaerobes, such as green sulfur bacteria. In one complete turn of this cycle, four molecules of CO2 are fixed by the enzymes that are sensitive to oxygen, resulting in the production of one molecule of oxaloacetate, which is itself an intermediate of the cycle. (ii) The reductive acetyl-CoA pathway (Wood-Ljungdahl pathway) is found in strictly anaerobic bacteria and archaea (Proteobacteria, Planctomycetes, Spirochaetes, and Euryarchaeota), some of which are methane-forming. A bifunctional enzyme, carbon monoxide dehydrogenase/acetyl-CoA synthase, catalyzes the reactions from CO2 to CO and from CO2 to a methyl group, and then to generate acetyl-CoA. (iii) The 3-hydroxypropionate bicycle is found in some green non-sulphur bacteria of the family Chloroflexaceae. In one complete turn of this bicycle, three molecules of bicarbonate are converted into one molecule of pyruvate. In addition, this bicycle provides the secondary benefit of useful intermediates for biosynthesis: acetyl-CoA, glyoxylate, and succinyl-CoA. (iv) The hydroxypropionate-hydroxybutyrate cycle is found in aerobic Crenarchaeota, Acidianus, Metallosphaera, and Sulfolobales. Some of the intermediates and the carboxylation reactions are the same as in the 3-hydroxypropionate bicycle. One complete turn of this cycle generates two molecules of acetyl-CoA, one of which is reutilized in the the cycle and the other is removed for cell material biosynthesis. (v) The dicarboxylate-hydroxybutyrate cycle was named after its intermediates: succinate (a kind of dicarboxylate) and hydroxybutyrate. This cycle has been found only in Ignicoccus hospitals, a strictly anaerobic hyperthermophilic archaea. Recent genome study suggests that this cycle may exist in Desulfurococcales (to which Ignicoccus belongs) and Thermoproteales (a taxon close to the origin of archaea). The first half of the cycle, from acetyl-CoA to succinate-CoA, corresponds to the reductive citric acid cycle and the latter half of the cycle, from succinate-CoA to two molecules of acetyl-CoA, corresponds to the hydroxypropionate-hydroxybutyrate cycle.

## Reactions
- Acetyl-CoA => Malonyl-CoA. ATP + Acetyl-CoA + HCO3- <=> ADP + Orthophosphate + Malonyl-CoA (R00742, EC 6.4.1.2). Catalysed by acetyl-CoA carboxylase, biotin carboxylase subunit: accC (GJV44_00442); acetyl-CoA carboxylase carboxyl transferase subunit alpha: accA (GJV44_00564); acetyl-CoA carboxylase carboxyl transferase subunit beta: accD (GJV44_00620); acetyl-CoA carboxylase biotin carboxyl carrier protein: accB (GJV44_00441).
- Succinate <=> Fumarate. Quinone + Succinate <=> Hydroquinone + Fumarate (R02164, EC 1.3.5.1). Catalysed by succinate dehydrogenase flavoprotein subunit: sdhA (GJV44_00634); succinate dehydrogenase iron-sulfur subunit: sdhB (GJV44_00633); succinate dehydrogenase cytochrome b subunit: sdhC (GJV44_00636); succinate dehydrogenase membrane anchor subunit: sdhD (GJV44_00635).
- Fumarate <=> (S)-Malate. (S)-Malate <=> Fumarate + H2O (R01082, EC 4.2.1.2). Catalysed by fumarate hydratase, class I: fumA (GJV44_00557).
- Oxaloacetate => (S)-Malate. (S)-Malate + NAD+ <=> Oxaloacetate + NADH + H+ (R00342, EC 1.1.1.37). Catalysed by malate dehydrogenase: mdh (GJV44_00638).
- Succinate => Succinyl-CoA. ATP + Succinate + CoA <=> ADP + Orthophosphate + Succinyl-CoA (R00405, EC 6.2.1.5). Catalysed by succinyl-CoA synthetase alpha subunit: sucD (GJV44_00760); succinyl-CoA synthetase beta subunit: sucC (GJV44_00761).
- 2-Oxoglutarate => Isocitrate. Isocitrate + NADP+ <=> 2-Oxoglutarate + CO2 + NADPH + H+ (R00267, EC 1.1.1.42). Catalysed by isocitrate dehydrogenase: icd (GJV44_00381).
- Isocitrate => cis-Aconitate. Isocitrate <=> cis-Aconitate + H2O (R01900, EC 4.2.1.3). Catalysed by aconitate hydratase: citB (GJV44_00640).
- cis-Aconitate => Citrate. Citrate <=> cis-Aconitate + H2O (R01325, EC 4.2.1.3). Catalysed by aconitate hydratase: citB.
- 10-Formyltetrahydrofolate => 5,10-Methenyltetrahydrofolate. 5,10-Methenyltetrahydrofolate + H2O <=> 10-Formyltetrahydrofolate + H+ (R01655, EC 3.5.4.9). Catalysed by methylenetetrahydrofolate dehydrogenase (NADP+) / methenyltetrahydrofolate cyclohydrolase: folD (GJV44_00599).
- 5,10-Methenyltetrahydrofolate => 5,10-Methylenetetrahydrofolate. 5,10-Methylenetetrahydrofolate + NADP+ <=> 5,10-Methenyltetrahydrofolate + NADPH (R01220, EC 1.5.1.5). Catalysed by methylenetetrahydrofolate dehydrogenase (NADP+) / methenyltetrahydrofolate cyclohydrolase: folD.
- 5,10-Methylenetetrahydrofolate => 5-Methyltetrahydrofolate. 5-Methyltetrahydrofolate + NAD+ <=> 5,10-Methylenetetrahydrofolate + NADH + H+ (R07168, EC 1.5.1.54). Catalysed by methylenetetrahydrofolate reductase (NADH): metF (GJV44_00871).
